Activation of pre-replication complex

Organism: Zea mays
Source: Plant Reactome R-ZMA-9645850

Inferred computationally, by protein orthology, from the curated rice pathway; names of forms and residue numbers follow that pathway's proteins.

Part of: G1/S transition

Steps in order:

Reaction 1: Association of TOPBP1 with CDC45
Equation: Homologues of CDC45 + TOPBP1 → TOPBP1:CDC45
Takes place in: nucleoplasm
Where:
  Homologues of CDC45 = any of LOC100383027, Zm00001d044661
  TOPBP1 = any of LOC103634545, LOC103646962
  TOPBP1:CDC45 = complex of Homologues of CDC45, TOPBP1
Next: step 2

Reaction 2: Recruitment of CDC45
Equation: MCM10:active pre-RC + TOPBP1:CDC45 [nucleoplasm] → MCM10:active pre-RC:CDC45:TOPBP1 [nucleoplasm]
Where:
  MCM10:active pre-RC = complex of MCM2-7, origin of replication, LOC100279993, ORC1-6
  MCM2-7 = complex of LOC100501077, Homologues of MCM3, Homologues of MCM4, Homologues of MCM5, Homologues of MCM6, Homologues of MCM7
  Homologues of MCM3 = any of LOC100193296, ROA2
  Homologues of MCM4 = any of LOC100281587, LOC100383139
  Homologues of MCM5 = any of LOC100304310, LOC100216891
  Homologues of MCM6 = any of LOC542206, LOC100279753
  Homologues of MCM7 = any of MCM7, LOC100273978
  ORC1-6 = complex of Ghost homologue of ORC1, orc2, Ghost homologue of ORC3, LOC541939, LOC542079, LOC100284755
  MCM10:active pre-RC:CDC45:TOPBP1 = complex of TOPBP1:CDC45, MCM10:active pre-RC
Next: step 3

Reaction 3: Association of RPA proteins with Pre-RC at origin
Equation: MCM10:active pre-RC:CDC45:TOPBP1 + RPA-B + RPA-C → MCM10:active pre-RC:CDC45:TOPBP1:RPA-BC
Takes place in: nucleoplasm
Where:
  RPA-B = complex of Homologues of RPA1B, LOC100272286, Ghost homologue of RPA3
  Homologues of RPA1B = any of LOC100280726, LOC100273584
  RPA-C = complex of Ghost homologue of RPA3, Zm00001d035666, LOC100285013
  MCM10:active pre-RC:CDC45:TOPBP1:RPA-BC = complex of MCM10:active pre-RC:CDC45:TOPBP1, RPA-B, RPA-C
Next: step 5, step 4

Reaction 4: Binding of DNA polymerase epsilon at origin
Equation: origin of replication + POLE → POLE:origin complex
Takes place in: nucleoplasm
Activators (+): MCM10:active pre-RC:CDC45:TOPBP1:RPA-BC
Where:
  POLE = complex of Ghost homologue of POLE1, LOC100280690
  POLE:origin complex = complex of POLE, origin of replication
Next: step 5

Reaction 5: Binding of DNA polymerase alpha:primase at origin
Equation: DNA polymerase alpha:primase + POLE:origin complex → DNA polymerase alpha:primase:POLE:origin complex
Takes place in: nucleoplasm
Where:
  DNA polymerase alpha:primase = complex of LOC100194009, LOC100191506, Homologues of POLA3, Ghost homologue of POLA4
  Homologues of POLA3 = any of LOC100191752, LOC100384853
  DNA polymerase alpha:primase:POLE:origin complex = complex of LOC100194009, LOC100191506, Homologues of POLA3, Ghost homologue of POLA4, 2 Ghost homologue of POLE1, Ghost homologue of POLE2, LOC100280690, origin of replication
Leads on, in another pathway, to: Synthesis of 6-10 nucelotide RNA primer at origin (in DNA replication Initiation)

Reaction 6: Displacement of CDC6 from pre-replication complex
Equation: Pre-RC → Origin:ORC:MCM2-7 + Homologues of CDC6
Takes place in: nucleoplasm
Where:
  Pre-RC = complex of 2 MCM2-7, ORC1-6, Homologues of CDC6
  Homologues of CDC6 = any of LOC100382678, LOC100274219
  Origin:ORC:MCM2-7 = complex of 2 MCM2-7, Origin of replication:ORC1-6
  Origin of replication:ORC1-6 = complex of ORC1-6, origin of replication
Follows, from another pathway: Loading of MCM2-7 (in Assembly of pre-replication complex)
Next: step 7

Reaction 7: Association of MCM10 with pre-replication complex
Equation: Origin:ORC:MCM2-7 [nucleoplasm] + LOC100279993 [nucleoplasm] → MCM10:active pre-RC

Genes (32): LOC100191506, LOC100191752, LOC100193296, LOC100194009, LOC100216891, LOC100272286, LOC100273584, LOC100273978, LOC100274219, LOC100279753, LOC100279993, LOC100280690, LOC100280726, LOC100281587, LOC100284755, LOC100285013, LOC100304310, LOC100382678, LOC100383027, LOC100383139, LOC100384853, LOC100501077, LOC103634545, LOC103646962, LOC541939, LOC542079, LOC542206, MCM7, ROA2, Zm00001d035666, Zm00001d044661, orc2